A KEGG organism pathway
Organism: Lacipirellula parvula (Prokaryotes > Bacteria > Planctomycetota > Lacipirellula)
Projected from a reference pathway through KEGG orthologs, so not all of it need apply to this organism.

Reactions:
  1-Acyl-sn-glycerol 3-phosphate => Phosphatidate. Phosphatidate + CoA <=> 1-Acyl-sn-glycerol 3-phosphate + Acyl-CoA (R02241, EC 2.3.1.51). Catalysed by 1-acyl-sn-glycerol-3-phosphate acyltransferase: PLANPX_5522.
  Glycerol => sn-Glycerol 3-phosphate. ATP + Glycerol <=> ADP + sn-Glycerol 3-phosphate (R00847, EC 2.7.1.30). Catalysed by glycerol kinase: PLANPX_0083.
  1,2-Diacyl-sn-glycerol => Phosphatidate. ATP + 1,2-Diacyl-sn-glycerol <=> ADP + Phosphatidate (R02240, EC 2.7.1.107). Catalysed by diacylglycerol kinase (ATP): PLANPX_4292.
  Digalactosyl-diacylglycerol => 1,2-Diacyl-3-beta-D-galactosyl-sn-glycerol. Digalactosyl-diacylglycerol + H2O <=> 1,2-Diacyl-3-beta-D-galactosyl-sn-glycerol + D-Galactose (R04470, EC 3.2.1.22). Catalysed by alpha-galactosidase: PLANPX_1437, PLANPX_2481, PLANPX_3310, PLANPX_3340, PLANPX_3342, PLANPX_3347.
  1,2-Diacyl-sn-glycerol => 1,2-Diacyl-3-alpha-D-glucosyl-sn-glycerol. UDP-glucose + 1,2-Diacyl-sn-glycerol <=> UDP + 1,2-Diacyl-3-alpha-D-glucosyl-sn-glycerol (R10850, EC 2.4.1.337). Catalysed by 1,2-diacylglycerol 3-alpha-glucosyltransferase: PLANPX_0764.
  D-Glyceraldehyde <=> D-Glycerate. D-Glyceraldehyde + NAD+ + H2O <=> D-Glycerate + NADH + H+ (R01752, EC 1.2.1.3). Catalysed by aldehyde dehydrogenase (NAD+): PLANPX_1962.
  D-Glycerate => 2-Phospho-D-glycerate. D-Glycerate + ATP <=> 2-Phospho-D-glycerate + ADP (R08572, EC 2.7.1.165). Catalysed by glycerate 2-kinase: PLANPX_1745.
  Glycerol <=> D-Glyceraldehyde. Glycerol + NADP+ <=> D-Glyceraldehyde + NADPH + H+ (R01041, EC 1.1.1.2). Catalysed by alcohol dehydrogenase (NADP+): PLANPX_1543.

The pathway described above: Glycerolipid metabolism - Lacipirellula parvula
KEGG pathway lpav00561
Class: Metabolism > Lipid metabolism
